One subsystem of EMBL GEMs Mycobacterium marinum E11, a genome-scale metabolic model of Mycobacterium marinum E11: 4 reactions and 4 genes.
The model file names no subsystems; reactions are grouped by the subsystem or pathway that their identifiers have in BiGG, VMH, KEGG or MetaCyc, so a group may be only a fragment of its pathway.

- H2O + Trans-2-Methylbut-2-enoyl-CoA <-> (S)-3-Hydroxy-2-methylbutyryl-CoA in the cytosol. 2 Methylprop 2 enoyl CoA  2 Methylbut 2 enoyl CoA (EC 4.2.1.17), encoded by MMARE11_RS01160 or MMARE11_RS23870.
- NAD+ + (S)-3-Hydroxy-2-methylbutyryl-CoA <-> H+ + NADH + 2-Methyl-3-acetoacetyl-CoA in the cytosol. 3 hydroxyacyl CoA dehydrogenase  2 Methylacetoacetyl CoA (EC 1.1.1.35), no gene assigned.
- CoA + 2-Methyl-3-acetoacetyl-CoA -> Acetyl-CoA + Propanoyl-CoA in the cytosol. 2-Methylacetyl-CoA thiolase (EC 2.3.1.9), encoded by MMARE11_RS20860 or MMARE11_RS19015.
- (S)-3-Methyl-2-oxopentanoate + CoA + NAD+ -> CO2 + NADH + 2-Methylbutanoyl-CoA in the cytosol. 2-oxoisovalerate dehydrogenase (acylating; 3-methyl-2-oxopentanoate) (EC 1.2.1.25), no gene assigned.

Subsystem: Valine, leucine and isoleucine degradation